superpathway of L-threonine biosynthesis

Organism: Oryza rufipogon
Source: OrufipogonCyc enzyme list, placed on PMN pathways by enzyme name (computationally predicted pathway/genome database)

Identifier: THRESYN-PWY
Pathway class: L-threonine Biosynthesis
Sub-pathways: L-aspartate biosynthesis; L-threonine biosynthesis; L-homoserine biosynthesis
Evidence in the reference record: computational

Summary (from the reference record of this pathway):
In AraCyc: The gene(s) encoding for the enzymes involved in threonine biosynthesis in Arabidopsis thaliana and other plants have been cloned followed by subsequent enzyme purification and identification of their functions [PMID 009501134] [PMID 9636674] [PMID 10429206]. The computational assignments of enzymes and genes to the pathway remain to be validated. In the meantime, more information on curated enzymes from other species can be obtained by clicking on the unification link for this pathway in MetaCyc (see below).

Steps:
[L-aspartate biosynthesis]
1. oxaloacetate + L-glutamate <=> L-aspartate + 2-oxoglutarate (EC 2.6.1.1; ASPAMINOTRANS-RXN)
   enzyme: aspartate transaminase, encoded by ORUFI02G10060, ORUFI06G18950, ORUFI02G37510, ORUFI01G34940, ORUFI01G42160
[L-homoserine biosynthesis]
2. L-aspartate + ATP => L-aspartyl-4-phosphate + ADP (EC 2.7.2.4; ASPARTATEKIN-RXN)
   enzyme: aspartate kinase, encoded by ORUFI09G09330, ORUFI03G42850, ORUFI07G11180, ORUFI01G46000, ORUFI08G12780, ORUFI09G04790
3. L-aspartyl-4-phosphate + NADPH + H+ <=> L-aspartate 4-semialdehyde + phosphate + NADP+ (EC 1.2.1.11; ASPARTATE-SEMIALDEHYDE-DEHYDROGENASE-RXN)
   enzyme: aspartate-semialdehyde dehydrogenase, encoded by ORUFI03G36420
4. L-aspartate 4-semialdehyde + NAD(P)H + H+ => L-homoserine + NAD(P)+ (EC 1.1.1.3; HOMOSERDEHYDROG-RXN)
   enzyme: homoserine dehydrogenase, encoded by ORUFI09G09330, ORUFI11G01580, ORUFI12G01700, ORUFI05G11190, ORUFI08G12780, ORUFI09G04790
[L-threonine biosynthesis]
5. L-homoserine + ATP => H+ + O-phospho-L-homoserine + ADP (EC 2.7.1.39; HOMOSERKIN-RXN)
   no enzyme is linked to this step in the database
6. O-phospho-L-homoserine + H2O => phosphate + L-threonine (EC 4.2.3.1; THRESYN-RXN)
   enzyme: threonine synthase, encoded by ORUFI01G30410, ORUFI05G26580

Genes (17): ORUFI02G10060, ORUFI06G18950, ORUFI02G37510, ORUFI01G34940, ORUFI01G42160, ORUFI09G09330, ORUFI03G42850, ORUFI07G11180, ORUFI01G46000, ORUFI08G12780, ORUFI09G04790, ORUFI03G36420, ORUFI11G01580, ORUFI12G01700, ORUFI05G11190, ORUFI01G30410, ORUFI05G26580
